One subsystem of EMBL GEMs Halomonas shengliensis CGMCC 1 6444, a genome-scale metabolic model of Halomonas shengliensis CGMCC 1 6444: 6 reactions and 8 genes.
The model file names no subsystems; reactions are grouped by the subsystem or pathway that their identifiers have in BiGG, VMH, KEGG or MetaCyc, so a group may be only a fragment of its pathway.

1. Glutaminase, EC 6.3.5.5
   L-Glutamine + H2O → L-Glutamate + Ammonium  (periplasm)
   Genes: WP_089677362.1

2. Glutamine synthetase, EC 6.3.1.2
   ATP + L-Glutamate + Ammonium → ADP + L-Glutamine + H+ + Phosphate  (cytosol)
   Genes: WP_089679440.1 or WP_089679804.1

3. Glutamate synthase (NADPH), EC 1.4.1.13
   2-Oxoglutarate + L-Glutamine + H+ + NADPH → 2 L-Glutamate + NADP+  (cytosol)
   Genes: WP_089676959.1 and WP_089676960.1

4. Glutamate Decarboxylase, EC 4.1.1.15
   L-Glutamate + H+ → 4-Aminobutanoate + CO2  (cytosol)
   Genes: WP_089679706.1

5. Glutamate dehydrogenase  NAD, EC 1.4.1.4
   L-Glutamate + H2O + NAD+ → 2-Oxoglutarate + H+ + NADH + Ammonium  (cytosol)
   Genes: WP_089679868.1

6. Glutamate dehydrogenase (NADP), EC 1.4.1.4
   L-Glutamate + H2O + NADP+ ⇌ 2-Oxoglutarate + H+ + NADPH + Ammonium  (cytosol)
   Genes: WP_089681013.1

Genes: WP_089679440.1, WP_089679804.1, WP_089679706.1, WP_089679868.1, WP_089681013.1, WP_089677362.1, WP_089676959.1, WP_089676960.1

Subsystem: Glutamate metabolism